One carbon pool by folate - Corynebacterium callunae
KEGG pathway ccn00670
Organism: Corynebacterium callunae (Prokaryotes > Bacteria > Actinomycetota > Corynebacterium)
Genes are placed on KEGG's reference pathway by orthology. The organism may not use every step.
Class: Metabolism > Metabolism of cofactors and vitamins

## C1-unit interconversion, prokaryotes (module M00140, partly present)
(1) Tetrahydrofolate <=> 5,10-Methylenetetrahydrofolate. 5,10-Methylenetetrahydrofolate + Glycine + H2O <=> Tetrahydrofolate + L-Serine (R00945, EC 2.1.2.1). Catalysed by glycine hydroxymethyltransferase: glyA (H924_04675).
(2) 5,10-Methylenetetrahydrofolate <=> 5,10-Methenyltetrahydrofolate. 5,10-Methylenetetrahydrofolate + NADP+ <=> 5,10-Methenyltetrahydrofolate + NADPH (R01220, EC 1.5.1.5). Catalysed by methylenetetrahydrofolate dehydrogenase (NADP+) / methenyltetrahydrofolate cyclohydrolase: H924_03030.
(3) 5,10-Methenyltetrahydrofolate <=> 10-Formyltetrahydrofolate. 5,10-Methenyltetrahydrofolate + H2O <=> 10-Formyltetrahydrofolate + H+ (R01655, EC 3.5.4.9). Catalysed by methylenetetrahydrofolate dehydrogenase (NADP+) / methenyltetrahydrofolate cyclohydrolase: H924_03030.
(4) 10-Formyltetrahydrofolate <=> Tetrahydrofolate. Reaction R00943. No gene is listed for this step.

## Methionine degradation (module M00035, partly present)
(1) L-Methionine => S-Adenosyl-L-methionine. Orthophosphate + Diphosphate + S-Adenosyl-L-methionine <=> ATP + L-Methionine + H2O (R00177, EC 2.5.1.6). Catalysed by S-adenosylmethionine synthetase: H924_07585.
(2) S-Adenosyl-L-methionine => S-Adenosyl-L-homocysteine. Reaction R04858. No gene is listed for this step.
(3) S-Adenosyl-L-homocysteine => L-Homocysteine. S-Adenosyl-L-homocysteine + H2O <=> Adenosine + L-Homocysteine (R00192, EC 3.13.2.1). Catalysed by adenosylhomocysteinase: H924_03400.
(4) L-Serine + L-Homocysteine => L-Cystathionine. Reaction R01290. No gene is listed for this step.

## Further reactions
* 5-Methyltetrahydrofolate <=> Tetrahydrofolate. 5-Methyltetrahydrofolate + L-Homocysteine <=> Tetrahydrofolate + L-Methionine (R00946, EC 2.1.1.13). Catalysed by 5-methyltetrahydrofolate--homocysteine methyltransferase: H924_06925.
* 5,10-Methylenetetrahydrofolate <=> Dihydrofolate. dUMP + 5,10-Methylenetetrahydrofolate <=> Dihydrofolate + dTMP (R02101, EC 2.1.1.45). Catalysed by thymidylate synthase: thyA (H924_04050).
* Dihydrofolate <=> Tetrahydrofolate. Tetrahydrofolate + NAD+ <=> Dihydrofolate + NADH + H+ (R00936, EC 1.5.1.3). Catalysed by dihydrofolate reductase: H924_04045.
* Dihydrofolate <=> Tetrahydrofolate. Tetrahydrofolate + NADP+ <=> Dihydrofolate + NADPH + H+ (R00939, EC 1.5.1.3). Catalysed by dihydrofolate reductase: H924_04045.
* 5,10-Methylenetetrahydrofolate <=> Tetrahydrofolate. 5,10-Methylenetetrahydrofolate + dUMP + NADPH + H+ <=> Tetrahydrofolate + dTMP + NADP+ (R06613, EC 2.1.1.148). Catalysed by thymidylate synthase (FAD): thyX (H924_08280).
* 5,10-Methylenetetrahydrofolate => 5-Methyltetrahydrofolate. 5-Methyltetrahydrofolate + NAD+ <=> 5,10-Methylenetetrahydrofolate + NADH + H+ (R07168, EC 1.5.1.54). Catalysed by methylenetetrahydrofolate reductase (NADH): H924_09145.
* Folinic acid => 5,10-Methenyltetrahydrofolate. ATP + Folinic acid + H+ <=> ADP + Orthophosphate + 5,10-Methenyltetrahydrofolate (R02301, EC 6.3.3.2). Catalysed by 5-formyltetrahydrofolate cyclo-ligase: H924_04210.
* 5,10-Methenyltetrahydrofolate => Tetrahydrofolate. 5'-Phosphoribosylglycinamide + 5,10-Methenyltetrahydrofolate + H2O <=> 5'-Phosphoribosyl-N-formylglycinamide + Tetrahydrofolate (R04326, EC 2.1.2.2). Catalysed by phosphoribosylglycinamide formyltransferase 1: purN (H924_04120).
* 10-Formyltetrahydrofolate => Tetrahydrofolate. 10-Formyltetrahydrofolate + H2O <=> Formate + Tetrahydrofolate (R00944, EC 3.5.1.10). Catalysed by formyltetrahydrofolate deformylase: purU (H924_01695).
* 10-Formyltetrahydrofolate <=> Tetrahydrofolate. 10-Formyltetrahydrofolate + 5'-Phosphoribosylglycinamide <=> Tetrahydrofolate + 5'-Phosphoribosyl-N-formylglycinamide (R04325, EC 2.1.2.2). Catalysed by phosphoribosylglycinamide formyltransferase 1: purN.
* 10-Formyltetrahydrofolate <=> Tetrahydrofolate. 10-Formyltetrahydrofolate + 1-(5'-Phosphoribosyl)-5-amino-4-imidazolecarboxamide <=> Tetrahydrofolate + 1-(5'-Phosphoribosyl)-5-formamido-4-imidazolecarboxamide (R04560, EC 2.1.2.3). Catalysed by phosphoribosylaminoimidazolecarboxamide formyltransferase / IMP cyclohydrolase: purH (H924_04125).
* Folate => Tetrahydrofolate. Tetrahydrofolate + 2 NAD+ <=> Folate + 2 NADH + 2 H+ (R00937, EC 1.5.1.3). Catalysed by dihydrofolate reductase: H924_04045.
* Folate => Tetrahydrofolate. Tetrahydrofolate + 2 NADP+ <=> Folate + 2 NADPH + 2 H+ (R00940, EC 1.5.1.3). Catalysed by dihydrofolate reductase: H924_04045.
* Folate <=> Dihydrofolate. Dihydrofolate + NAD+ <=> Folate + NADH + H+ (R02235, EC 1.5.1.3). Catalysed by dihydrofolate reductase: H924_04045.
* Folate <=> Dihydrofolate. Dihydrofolate + NADP+ <=> Folate + NADPH + H+ (R02236, EC 1.5.1.3). Catalysed by dihydrofolate reductase: H924_04045.

## Other genes on the map
* H924_01610: dihydrolipoamide dehydrogenase [K00382; EC 1.8.1.4]

## Modules complete in this genome
* Tetrahydrofolate biosynthesis, GTP => THF (M00126)
